RNA biosynthesis > RNA polymerase II-dependent transcription > transcription elongation > ELONGATOR transcription elongation complex > component ELP3
Chenopodium quinoa, MapMan bin assignment (MapMan store resource 546)

Identifier: 15.3.5.2.3
Parent bin: RNA biosynthesis > RNA polymerase II-dependent transcription > transcription elongation > ELONGATOR transcription elongation complex

Genes assigned to this bin (2):
- aur62001277-ra
- aur62025729-ra
